L-valine biosynthesis in Actibacterium mucosum KCTC 23349

Class: Amino-acid biosynthesis. Proteins placed by automatic annotation (unreviewed entries).

Sub-pathway: L-valine from pyruvate
Step 1 of 4: acetolactate synthase (EC 2.2.1.6). Genes: ACMU_17730 (A0A037ZEI2), ACMU_17725 (A0A037ZG90)
  2 pyruvate + H(+) = (2S)-2-acetolactate + CO2 [RHEA:25249]
Step 2 of 4: ketol-acid reductoisomerase (NADP(+)) (EC 1.1.1.86); ketol-acid reductoisomerase [NAD(P)(+)] (EC 1.1.1.383). Genes: ilvC (ACMU_03820, A0A037ZCJ3)
  (2R)-2,3-dihydroxy-3-methylbutanoate + NADP(+) = (2S)-2-acetolactate + NADPH + H(+) [RHEA:22068]
  (2R,3R)-2,3-dihydroxy-3-methylpentanoate + NADP(+) = (S)-2-ethyl-2-hydroxy-3-oxobutanoate + NADPH + H(+) [RHEA:13493]
Step 3 of 4: dihydroxy-acid dehydratase (EC 4.2.1.9). Genes: ilvD (ACMU_18435, A0A037ZFX9)
  (2R)-2,3-dihydroxy-3-methylbutanoate = 3-methyl-2-oxobutanoate + H2O [RHEA:24809]
  (2R,3R)-2,3-dihydroxy-3-methylpentanoate = (S)-3-methyl-2-oxopentanoate + H2O [RHEA:27694]
Step 4 of 4: branched-chain-amino-acid transaminase (EC 2.6.1.42). Genes: ilvE (ACMU_01225, A0A037ZNM0)
  L-leucine + 2-oxoglutarate = 4-methyl-2-oxopentanoate + L-glutamate [RHEA:18321]
  L-isoleucine + 2-oxoglutarate = (S)-3-methyl-2-oxopentanoate + L-glutamate [RHEA:24801]
  L-valine + 2-oxoglutarate = 3-methyl-2-oxobutanoate + L-glutamate [RHEA:24813]
